MapMan bin: Cell cycle organisation > DNA replication > preinitiation > DNA topoisomerase (TOP2)
Species: Quercus lobata
Database: MapMan bin assignment (PLAZA 5.0)
Identifier: 13.2.1.6
Parent bin: Cell cycle organisation > DNA replication > preinitiation

Genes assigned to this bin (2):
- LOC115986348 (DNA topoisomerase 2-like)
- LOC115986369 (DNA topoisomerase 2-like)
